# Pantothenate and CoA biosynthesis - Alkalilimnicola ehrlichii
KEGG pathway aeh00770
Organism: Alkalilimnicola ehrlichii (Prokaryotes > Bacteria > other Gammaproteobacteria > Alkalilimnicola)
Projected from a reference pathway through KEGG orthologs, so not all of it need apply to this organism.
Class: Metabolism > Metabolism of cofactors and vitamins

## Coenzyme A biosynthesis, pantothenate => CoA (module M00120, complete in this genome)
(1) Pantothenate => D-4'-Phosphopantothenate. ATP + Pantothenate <=> ADP + D-4'-Phosphopantothenate (R03018, EC 2.7.1.33). Catalysed by type III pantothenate kinase: Mlg_0441.
(2) D-4'-Phosphopantothenate => (R)-4'-Phosphopantothenoyl-L-cysteine. CTP + D-4'-Phosphopantothenate + L-Cysteine <=> CMP + Diphosphate + (R)-4'-Phosphopantothenoyl-L-cysteine (R04231, EC 6.3.2.5). Catalysed by phosphopantothenoylcysteine decarboxylase / phosphopantothenate---cysteine ligase: Mlg_2847.
(3) (R)-4'-Phosphopantothenoyl-L-cysteine => Pantetheine 4'-phosphate. (R)-4'-Phosphopantothenoyl-L-cysteine <=> Pantetheine 4'-phosphate + CO2 (R03269, EC 4.1.1.36). Catalysed by phosphopantothenoylcysteine decarboxylase / phosphopantothenate---cysteine ligase: Mlg_2847.
(4) Pantetheine 4'-phosphate <=> Dephospho-CoA. ATP + Pantetheine 4'-phosphate <=> Diphosphate + Dephospho-CoA (R03035, EC 2.7.7.3). Catalysed by pantetheine-phosphate adenylyltransferase: Mlg_2655.
(5) Dephospho-CoA => CoA. ATP + Dephospho-CoA <=> ADP + CoA (R00130, EC 2.7.1.24). Catalysed by dephospho-CoA kinase: Mlg_2082.

## Pantothenate biosynthesis, valine/L-aspartate => pantothenate (module M00119, partly present)
(1) L-Valine <=> 3-Methyl-2-oxobutanoic acid. L-Valine + 2-Oxoglutarate <=> 3-Methyl-2-oxobutanoic acid + L-Glutamate (R01214, EC 2.6.1.42). Catalysed by branched-chain amino acid aminotransferase: Mlg_2699.
(2) 3-Methyl-2-oxobutanoic acid => 2-Dehydropantoate. 5,10-Methylenetetrahydrofolate + 3-Methyl-2-oxobutanoic acid + H2O <=> Tetrahydrofolate + 2-Dehydropantoate (R01226, EC 2.1.2.11). Catalysed by 3-methyl-2-oxobutanoate hydroxymethyltransferase: Mlg_0564.
(3) 2-Dehydropantoate <=> (R)-Pantoate. Reaction R02472. No gene is listed for this step.
(4) New starting compound: L-Aspartate => beta-Alanine. L-Aspartate <=> beta-Alanine + CO2 (R00489, EC 4.1.1.11). Catalysed by aspartate 1-decarboxylase: Mlg_0566.
(5) (R)-Pantoate + beta-Alanine => Pantothenate. ATP + (R)-Pantoate + beta-Alanine <=> AMP + Diphosphate + Pantothenate (R02473, EC 6.3.2.1). Catalysed by pantoate--beta-alanine ligase: Mlg_0565.

## Further reactions
- Pantetheine 4'-phosphate <=> Dephospho-CoA. Dephospho-CoA + H2O <=> Pantetheine 4'-phosphate + AMP (R03036, EC 3.6.1.9). Catalysed by nucleoside triphosphate diphosphatase: Mlg_1457.
- CoA + Apo-[acyl-carrier protein] => Acyl-carrier protein + Adenosine 3',5'-bisphosphate. CoA + Apo-[acyl-carrier protein] <=> Adenosine 3',5'-bisphosphate + Acyl-carrier protein (R01625, EC 2.7.8.7). Catalysed by holo-[acyl-carrier protein] synthase: Mlg_1351.
- Acyl-carrier protein => Pantetheine 4'-phosphate + Apo-[acyl-carrier protein]. Acyl-carrier protein + H2O <=> Pantetheine 4'-phosphate + Apo-[acyl-carrier protein] (R01623, EC 3.1.4.14). Catalysed by acyl carrier protein phosphodiesterase: Mlg_2071.
- Pyruvate => (S)-2-Acetolactate. (S)-2-Acetolactate + CO2 <=> 2 Pyruvate (R00226, EC 2.2.1.6). Catalysed by acetolactate synthase I/II/III large subunit: Mlg_2038; acetolactate synthase I/III small subunit: Mlg_0543.
- (S)-2-Acetolactate => (R)-2,3-Dihydroxy-3-methylbutanoate. (R)-2,3-Dihydroxy-3-methylbutanoate + NADP+ <=> (S)-2-Acetolactate + NADPH + H+ (R04439, EC 1.1.1.86). Catalysed by ketol-acid reductoisomerase: Mlg_0544.
- (R)-2,3-Dihydroxy-3-methylbutanoate => 3-Methyl-2-oxobutanoic acid. (R)-2,3-Dihydroxy-3-methylbutanoate <=> 3-Methyl-2-oxobutanoic acid + H2O (R04441, EC 4.2.1.9). Catalysed by dihydroxy-acid dehydratase: Mlg_0418, Mlg_1553.
- Pantetheine => Pantetheine 4'-phosphate. ATP + Pantetheine <=> ADP + Pantetheine 4'-phosphate (R02971, EC 2.7.1.33). Catalysed by type III pantothenate kinase: Mlg_0441.
- N-((R)-Pantothenoyl)-L-cysteine => (R)-4'-Phosphopantothenoyl-L-cysteine. ATP + N-((R)-Pantothenoyl)-L-cysteine <=> ADP + (R)-4'-Phosphopantothenoyl-L-cysteine (R04391, EC 2.7.1.33). Catalysed by type III pantothenate kinase: Mlg_0441.

## Modules complete in this genome
- Valine/isoleucine biosynthesis, pyruvate => valine / 2-oxobutanoate => isoleucine (M00019)
- Coenzyme A biosynthesis, pantothenate => CoA (M00120)
